Organism: Setaria italica
Source: MapMan bin assignment (PLAZA 5.0)

Genes assigned to this bin (1):
- Seita.7G088100

MapMan bin: Cell wall organisation > cutin and suberin > cuticular lipid formation > fatty acyl in-chain hydroxylase
Identifier: 21.9.1.2
Parent bin: Cell wall organisation > cutin and suberin > cuticular lipid formation
